Pathway: Ubiquinone and other terpenoid-quinone biosynthesis - Gloeomargaritales cyanobacterium VI4D9
KEGG pathway gcy00130
Organism: Gloeomargaritales cyanobacterium VI4D9 (Prokaryotes > Bacteria > Cyanobacteriota > unclassified Gloeomargaritales)
Genes are placed on KEGG's reference pathway by orthology. The organism may not use every step.
Only part of this genome's gene assignments is listed here.
Class: Metabolism > Metabolism of cofactors and vitamins

[Ubiquinone biosynthesis, prokaryotes, chorismate (+ polyprenyl-PP) => ubiquinol (module M00117, partly present)]
Step 1: Chorismate <=> 4-Hydroxybenzoate. 4-Hydroxybenzoate + Pyruvate <=> Chorismate (R01302, EC 4.1.3.40). Catalysed by chorismate lyase: LQF76_08080.
Step 2: 4-Hydroxybenzoate + all-trans-Polyprenyl diphosphate => 4-Hydroxy-3-polyprenylbenzoate. all-trans-Polyprenyl diphosphate + 4-Hydroxybenzoate <=> 4-Hydroxy-3-polyprenylbenzoate + Diphosphate (R05000, EC 2.5.1.39). Catalysed by 4-hydroxybenzoate polyprenyltransferase: LQF76_07775.
Step 3: 4-Hydroxy-3-polyprenylbenzoate => 2-Polyprenylphenol. 2-Polyprenylphenol + CO2 <=> 4-Hydroxy-3-polyprenylbenzoate (R04985, EC 4.1.1.98). Catalysed by 4-hydroxy-3-polyprenylbenzoate decarboxylase: LQF76_14865; flavin prenyltransferase: LQF76_10535.
Step 4: 2-Polyprenylphenol => 2-Polyprenyl-6-hydroxyphenol. Reaction R08768.
Step 5: 2-Polyprenyl-6-hydroxyphenol => 2-Polyprenyl-6-methoxyphenol. 2-Polyprenyl-6-hydroxyphenol + S-Adenosyl-L-methionine <=> 2-Polyprenyl-6-methoxyphenol + S-Adenosyl-L-homocysteine (R08769, EC 2.1.1.222). Catalysed by 2-polyprenyl-6-hydroxyphenyl methylase / 3-demethylubiquinone-9 3-methyltransferase: ubiG (LQF76_07965).
Step 6: 2-Polyprenyl-6-methoxyphenol => 2-Methoxy-6-all-trans-polyprenyl-1,4-benzoquinol. Reaction R12658.
Step 7: 2-Methoxy-6-all-trans-polyprenyl-1,4-benzoquinol => 5-Methoxy-2-methyl-3-(all-trans-polyprenyl)benzene-1,4-diol. Reaction R09737.
Step 8: 5-Methoxy-2-methyl-3-(all-trans-polyprenyl)benzene-1,4-diol => 3-Demethylubiquinol. Reaction R12067.
Step 9: 3-Demethylubiquinol => Ubiquinol. S-Adenosyl-L-methionine + 3-Demethylubiquinol <=> S-Adenosyl-L-homocysteine + Ubiquinol (R12657, EC 2.1.1.64). Catalysed by 2-polyprenyl-6-hydroxyphenyl methylase / 3-demethylubiquinone-9 3-methyltransferase: ubiG.

[Further reactions]
2-Methyl-6-phytylquinol => 2,3-Dimethyl-5-phytylquinol. 2-Methyl-6-phytylquinol + S-Adenosyl-L-methionine <=> 2,3-Dimethyl-5-phytylquinol + S-Adenosyl-L-homocysteine (R07501, EC 2.1.1.295). Catalysed by MPBQ/MSBQ methyltransferase: LQF76_10610.
6-Geranylgeranyl-2-methylbenzene-1,4-diol => 6-Geranylgeranyl-2,3-dimethylbenzene-1,4-diol. S-Adenosyl-L-methionine + 6-Geranylgeranyl-2-methylbenzene-1,4-diol <=> S-Adenosyl-L-homocysteine + 6-Geranylgeranyl-2,3-dimethylbenzene-1,4-diol (R10710, EC 2.1.1.295). Catalysed by MPBQ/MSBQ methyltransferase: LQF76_10610.
2-Carboxy-1,4-naphthoquinone + Phytyl diphosphate => 2-Phytyl-1,4-naphthoquinone. Phytyl diphosphate + 2-Carboxy-1,4-naphthoquinone <=> 2-Phytyl-1,4-naphthoquinone + Diphosphate + CO2 (R12255, EC 2.5.1.130). Catalysed by 2-carboxy-1,4-naphthoquinone phytyltransferase: menA (LQF76_05055).
2-Phytyl-1,4-naphthoquinone => Demethylphylloquinol. 2-Phytyl-1,4-naphthoquinone + NADPH + H+ <=> Demethylphylloquinol + NADP+ (R11061, EC 1.6.5.12). Catalysed by demethylphylloquinone reductase: LQF76_14055.
Demethylphylloquinol => Phylloquinol. Demethylphylloquinol + S-Adenosyl-L-methionine <=> Phylloquinol + S-Adenosyl-L-homocysteine (R04994, EC 2.1.1.329). Catalysed by demethylphylloquinol methyltransferase: ubiE (LQF76_00950).
2-Methyl-6-solanyl-1,4-benzoquinol => Plastoquinol-9. S-Adenosyl-L-methionine + 2-Methyl-6-solanyl-1,4-benzoquinol <=> S-Adenosyl-L-homocysteine + Plastoquinol-9 (R10709, EC 2.1.1.295). Catalysed by MPBQ/MSBQ methyltransferase: LQF76_10610.
Phylloquinone => Phylloquinol. Phylloquinone + NADH + H+ <=> Phylloquinol + NAD+ (R03816, EC 1.6.5.2). Catalysed by NAD(P)H dehydrogenase (quinone): LQF76_01315.
Menaquinone => Menaquinol. Menaquinone + H+ + NADH <=> Menaquinol + NAD+ (R02964, EC 1.6.5.2). Catalysed by NAD(P)H dehydrogenase (quinone): LQF76_01315.
